# Protein biosynthesis > ribosome biogenesis > large ribosomal subunit (LSU) > LSU proteome > component RPL7

Organism: Setaria italica
Source: MapMan bin assignment (PLAZA 5.0)

Genes assigned to this bin (4):
- Seita.1G117100
- Seita.6G017200
- Seita.6G231500
- Seita.7G228400

Identifier: 17.1.2.1.5
Parent bin: Protein biosynthesis > ribosome biogenesis > large ribosomal subunit (LSU) > LSU proteome
